Organism: Eucalyptus grandis
Source: MapMan bin assignment (PLAZA 5.0)

Genes assigned to this bin (5):
Eucgr.H02105, LOC104416002, LOC104433161, LOC104435494, LOC104450536

MapMan bin: Solute transport > carrier-mediated transport > APC superfamily > APC family > gamma-aminobutyric acid transporter (GABP)
Identifier: 24.2.3.5.3
Parent bin: Solute transport > carrier-mediated transport > APC superfamily > APC family
